# Lipid metabolism > fatty acid biosynthesis

Organism: Ananas comosus
Source: MapMan bin assignment (PLAZA 5.0)

Lipid metabolism > fatty acid biosynthesis > citrate shuttle (17):
Aco005631, Aco019631, LOC109714314, LOC109723131, Aco020973, Aco002559, Aco023600, Aco004321, LOC109718112, Aco020971, Aco001770, Aco007338, Aco028953, Aco013664, LOC109710242, LOC109713728, LOC109707587

Lipid metabolism > fatty acid biosynthesis > acetyl-CoA generation (13):
- Aco008830
- LOC109708822 (pyruvate kinase isozyme A, chloroplastic-like)
- LOC109707372 (pyruvate kinase isozyme G, chloroplastic)
- LOC109712705 (pyruvate dehydrogenase E1 component subunit beta-like)
- LOC109727965 (dihydrolipoyl dehydrogenase 2, chloroplastic-like)
- Aco003296
- Aco006068
- LOC109725805 (dihydrolipoyllysine-residue acetyltransferase component 4 of pyruvate dehydrogenase complex, chloroplastic-like)
- Aco001009
- LOC109707288 (pyruvate dehydrogenase E1 component subunit alpha-3, chloroplastic)
- Aco016163
- Aco031280
- Aco017769

Lipid metabolism > fatty acid biosynthesis > acetyl-CoA carboxylation (11):
- Aco003874
- Aco004541
- Aco005822
- Aco009580
- Aco010273
- Aco021883
- Aco022793
- LOC109706507 (biotin carboxyl carrier protein of acetyl-CoA carboxylase, chloroplastic-like)
- LOC109706767 (biotin carboxylase 2, chloroplastic)
- LOC109724503 (biotin carboxyl carrier protein of acetyl-CoA carboxylase)
- LOC109727313 (acetyl-coenzyme A carboxylase carboxyl transferase subunit alpha, chloroplastic-like)

Lipid metabolism > fatty acid biosynthesis > plastidial fatty acid synthase (ptFAS) system (20):
LOC109724510, Aco015814, Aco022642, Aco016225, Aco007292, LOC109714219, LOC109712072, Aco015680, LOC109713924, LOC109710953, LOC109726142, LOC109710515, Aco006639, LOC109719042, Aco016223, LOC109716508, LOC109726849, LOC109706734, Aco009505, LOC109711521

Lipid metabolism > fatty acid biosynthesis > mitochondrial fatty acid synthase (mtFAS) system (11):
Aco015619 Aco010412 LOC109709201 Aco006738 LOC109727915 LOC109720753 Aco001595 LOC109707652 Aco007791 LOC109718284 LOC109724511

Lipid metabolism > fatty acid biosynthesis > endoplasmic reticulum-localized fatty acid elongase (FAE) system (25):
- Aco000209
- Aco003985
- Aco008589
- Aco009674
- Aco014299
- Aco017628
- Aco020049
- Aco021406
- Aco024758
- Aco029824
- Aco030364
- Aco031366
- LOC109708512 (elongation of fatty acids protein 3-like)
- LOC109708889 (very-long-chain (3R)-3-hydroxyacyl-CoA dehydratase PASTICCINO 2A)
- LOC109711374 (3-ketoacyl-CoA synthase 5-like)
- LOC109712242 (3-ketoacyl-CoA synthase 6-like)
- LOC109713204 (elongation of fatty acids protein 3-like)
- LOC109717060 (3-ketoacyl-CoA synthase 13-like)
- LOC109717228 (3-ketoacyl-CoA synthase 1-like)
- LOC109720632 (protein ECERIFERUM 26-like)
- LOC109721778 (3-ketoacyl-CoA synthase 6-like)
- LOC109722074 (3-ketoacyl-CoA synthase 4)
- LOC109725475 (3-ketoacyl-CoA synthase 6-like)
- LOC109726638 (very-long-chain 3-oxoacyl-CoA reductase 1-like)
- LOC109727035 (3-ketoacyl-CoA synthase 12-like)

Lipid metabolism > fatty acid biosynthesis > fatty acid desaturation (17):
- Aco007554
- Aco007572
- LOC109728427 (NADH--cytochrome b5 reductase 1-like)
- LOC109712276 (cytochrome b5)
- LOC109719173 (fatty acid desaturase DES3-like)
- LOC109720407 (fatty acid desaturase 4, chloroplastic)
- LOC109709294 (NADH--cytochrome b5 reductase 1-like)
- Aco016929
- LOC109722803 (cytochrome b5-like)
- LOC109714781 (stearoyl-[acyl-carrier-protein] 9-desaturase, chloroplastic)
- Aco030299
- Aco011296
- Aco000748
- LOC109724244 (omega-3 fatty acid desaturase, chloroplastic)
- Aco017044
- LOC109717134 (stearoyl-[acyl-carrier-protein] 9-desaturase, chloroplastic-like)
- LOC109723506 (cytochrome b5)

Identifier: 5.1
Parent bin: Lipid metabolism
Child terms with annotated genes: Lipid metabolism > fatty acid biosynthesis > citrate shuttle (17); Lipid metabolism > fatty acid biosynthesis > acetyl-CoA generation (13); Lipid metabolism > fatty acid biosynthesis > acetyl-CoA carboxylation (11); Lipid metabolism > fatty acid biosynthesis > plastidial fatty acid synthase (ptFAS) system (20); Lipid metabolism > fatty acid biosynthesis > mitochondrial fatty acid synthase (mtFAS) system (11); Lipid metabolism > fatty acid biosynthesis > endoplasmic reticulum-localized fatty acid elongase (FAE) system (25); Lipid metabolism > fatty acid biosynthesis > fatty acid desaturation (17)
